Organism: Zea mays Tzi8
Source: MaizeGDB_E2P2_Tzi8 E2P2 pathway table (computationally predicted pathway/genome database)

Reaction steps:
1. L-quinate + (E)-4-coumaroyl-CoA => trans-5-O-(4-coumaroyl)-D-quinate + coenzyme A (EC 2.3.1.133)
   enzyme: shikimate O-hydroxycinnamoyltransferase, encoded by Zm00042ab039760, Zm00042ab079380, Zm00042ab100520, Zm00042ab127120, Zm00042ab127140, Zm00042ab127150, Zm00042ab128160, Zm00042ab128170, Zm00042ab193970, Zm00042ab257740, Zm00042ab268500, Zm00042ab280250, Zm00042ab391590
2. H+ + trans-5-O-(4-coumaroyl)-D-quinate + dioxygen + NADPH => chlorogenate + H2O + NADP+ (EC 1.14.13.36)
   no enzyme is linked to this step in the database
3. shikimate + (E)-4-coumaroyl-CoA => 4-coumaroylshikimate + coenzyme A (EC 2.3.1.133)
   enzyme: shikimate O-hydroxycinnamoyltransferase, encoded by Zm00042ab039760, Zm00042ab079380, Zm00042ab100520, Zm00042ab127120, Zm00042ab127140, Zm00042ab127150, Zm00042ab128160, Zm00042ab128170, Zm00042ab193970, Zm00042ab257740, Zm00042ab268500, Zm00042ab280250, Zm00042ab391590
4. 4-coumaroylshikimate + NADPH + dioxygen + H+ => 5-O-caffeoylshikimate + NADP+ + H2O (EC 1.14.13.36)
   no enzyme is linked to this step in the database

Genes (13): Zm00042ab039760, Zm00042ab079380, Zm00042ab100520, Zm00042ab127120, Zm00042ab127140, Zm00042ab127150, Zm00042ab128160, Zm00042ab128170, Zm00042ab193970, Zm00042ab257740, Zm00042ab268500, Zm00042ab280250, Zm00042ab391590

Pathway name: chlorogenic acid biosynthesis II

Identifier: PWY-6040
Pathway class: Cinnamate Biosynthesis
Evidence in the reference record: computational

Summary (from the reference record of this pathway):
Chlorogenic acid 5-O-caffeoyl-D-quinic acid of the most widespread hydroxycinnamic acid derivatives in the plant kingdom. Their physiological roles include defense, disease resistance and role in growth regulation [PMID 2821918]. The reaction is strictly dependent on molecular oxygen and on NADPH as reducing cofactor. only one enzyme species which is responsible for the hydroxylation of the 5-O-(4-coumaric) esters of both D-quinate and shikimate. The activity of this enzyme is greatly increased by in vivo irradiation of the cells with blue/uv light. Biosynthesis of the predominant caffeic acid conjugates in carrot Daucus carota cells occurs via the corresponding 4-coumaric acid esters. Thus, in this system, 5-O-(4-coumaroyl)-D-quinate can be seen as the final intermediate in the chlorogenic acid pathway.
